# Protein biosynthesis > ribosome biogenesis > small ribosomal subunit (SSU) > SSU processome > pre-40S ribosomal subunit nuclear assembly > UtpB module > assembly factor (UTP18)

Organism: Helianthus annuus
Source: MapMan bin assignment (PLAZA 5.0)

Genes assigned to this bin (1):
- HanXRQChr14g0454081

Identifier: 17.1.3.2.1.3.1
Parent bin: Protein biosynthesis > ribosome biogenesis > small ribosomal subunit (SSU) > SSU processome > pre-40S ribosomal subunit nuclear assembly > UtpB module
